L-valine biosynthesis in Lysinibacillus odysseyi 34hs-1 = NBRC 100172

Class: Amino-acid biosynthesis. Proteins placed by automatic annotation (unreviewed entries).

Sub-pathway: L-valine from pyruvate
Step 1 of 4: acetolactate synthase (EC 2.2.1.6). Genes: CD32_23180 (A0A0A3IBN0), CD32_23175 (A0A0A3IFE6)
  2 pyruvate + H(+) = (2S)-2-acetolactate + CO2 [RHEA:25249]
Step 2 of 4: ketol-acid reductoisomerase (NADP(+)) (EC 1.1.1.86); ketol-acid reductoisomerase [NAD(P)(+)] (EC 1.1.1.383). Genes: ilvC (CD32_23170, A0A0A3IBS3)
  (2R)-2,3-dihydroxy-3-methylbutanoate + NADP(+) = (2S)-2-acetolactate + NADPH + H(+) [RHEA:22068]
  (2R,3R)-2,3-dihydroxy-3-methylpentanoate + NADP(+) = (S)-2-ethyl-2-hydroxy-3-oxobutanoate + NADPH + H(+) [RHEA:13493]
Step 3 of 4: dihydroxy-acid dehydratase (EC 4.2.1.9). Genes: ilvD (CD32_23185, A0A0A3J528)
  (2R,3R)-2,3-dihydroxy-3-methylpentanoate = (S)-3-methyl-2-oxopentanoate + H2O [RHEA:27694]
  (2R)-2,3-dihydroxy-3-methylbutanoate = 3-methyl-2-oxobutanoate + H2O [RHEA:24809]
